# Protein homeostasis > protein quality control > cytosolic  Hsp70 chaperone system > nucleotide exchange factor (FES1)

Organism: Zea mays
Source: MapMan bin assignment (MapMan store resource 537)

Genes assigned to this bin (3):
- LOC100279983 (Fes1A)
- LOC100274023 (uncharacterized LOC100274023)
- LOC100275241 (uncharacterized LOC100275241)

Identifier: 19.1.5.3
Parent bin: Protein homeostasis > protein quality control > cytosolic  Hsp70 chaperone system
